Organism: Brachypodium distachyon
Source: MapMan bin assignment (PLAZA 5.0)

Genes assigned to this bin (1):
- LOC100836548 (pentatricopeptide repeat-containing protein At5g55740, chloroplastic)

MapMan bin: RNA processing > organelle machinery > RNA modification > C-to-U RNA editing > PPR-type RNA editing factor activities > RNA editing factor (CRR21)
Identifier: 16.11.3.3.4.44
Parent bin: RNA processing > organelle machinery > RNA modification > C-to-U RNA editing > PPR-type RNA editing factor activities
